Measles - Mandrillus leucophaeus (drill)
KEGG pathway mleu05162
Organism: Mandrillus leucophaeus (drill) (Eukaryotes > Animals > Mammals > Primates)
Derived from the reference map by orthology, which does not show that the pathway is active here.
Class: Human Diseases > Infectious disease: viral

Interactions and regulation (reference wiring, genes placed by orthology):
  CD46 binds MSN.
  RIGI activates MAVS.
  MAVS activates TRAF3 and CHUK/IKBKB/IKBKG.
  TRAF3 activates the complex of IKBKE + TBK1.
  The complex of IKBKE + TBK1 activates IRF3 by phosphorylation.
  IRF3 induces expression of IFNA8 group (IFNA8, IFNA2, IFNA6, 105533798 [IFNA], 105537892 [IFNA], 105537894 [IFNA]) and IFNB1.
  CHUK/IKBKB/IKBKG activates NFKBIB/NFKBIA.
  IFIH1 activates MAVS.
  NFKB1/RELA induces expression of IFNA8 group and IFNB1.
  TLR2/TLR4 activates MYD88.
  MYD88 activates IRAK1/IRAK4.
  IRAK1/IRAK4 activates TRAF6.
  TRAF6 activates the complex of MAP3K7 + TAB2.
  The complex of MAP3K7 + TAB2 activates CHUK/IKBKB/IKBKG by phosphorylation.
  The complex of MAP3K7 + TAB2 indirectly activates MAPK9/MAPK8/MAPK10.
  MAPK9/MAPK8/MAPK10 activates JUN/FOS.
  JUN/FOS induces expression of IL1A/IL1B, IL6 and IL12A/IL12B.
  TLR7/TLR9 activates MYD88.
  IRAK1/IRAK4 activates IRF7.
  IRF7 induces expression of IFNA8 group and IFNB1.
  IFNA2 group (IFNA8, IFNA2, IFNA6, IFNB1, 105533798 [IFNA], 105537892 [IFNA], 105537894 [IFNA]) activates IFNAR1/IFNAR2/105546382 [IFNAR1].
  IFNAR1/IFNAR2/105546382 [IFNAR1] binds JAK1/TYK2.
  JAK1/TYK2 activates STAT1/STAT2 by phosphorylation.
  STAT1/STAT2 binds IRF9.
  IRF9 induces expression of OAS1/OAS3/OAS2, ADAR, MX1/MX2 and EIF2AK2.
  RACK1 binds IFNAR1/IFNAR2/105546382 [IFNAR1] and STAT1/STAT2.
  TNFAIP3 inhibits TRAF6.
  NFKB1/RELA induces expression of IL1A/IL1B, IL6 and IL12A/IL12B.
  EIF2AK2 phosphorylates EIF2S1.
  FASLG activates FAS.
  FAS activates 105544509 [FADD]/105544531 [FADD].
  105544509 [FADD]/105544531 [FADD] activates CASP8.
  CASP8 activates CASP3/105552669 [CASP3] and BID.
  BID activates BAX and BAK1.
  RCHY1 inhibits TP53 by ubiquitination.
  TP73 induces expression of BBC3.
  TRADD activates 105544509 [FADD]/105544531 [FADD].
  BAD inhibits BCL2 and BCL2L1.
  BCL2 inhibits BAX and BAK1.
  105533249 [CYC] group (105533249 [CYC], 105549520 [CYC], 105553485 [CYC], 105553918 [CYC]) activates CASP9.
  CASP9 activates CASP3/105552669 [CASP3].
  APAF1 activates CASP9.
  CDKN1B inhibits the complex of CCND1 group (CCND1, CCND2, CCND3, CCNE2, CCNE1) + CDK4/CDK6/CDK2.
  IL2 activates IL2RA/IL2RB/IL2RG.
  IL2RA/IL2RB/IL2RG binds JAK1/JAK3.
  JAK1/JAK3 activates STAT3/STAT5A/105553080 [STAT5B] by phosphorylation.
  CD28 indirectly activates PIK3R3 group (PIK3R3, PIK3R1, PIK3R2, PIK3CA, PIK3CD, PIK3CB).
  PIK3R3 group activates Phosphatidylinositol-3,4,5-trisphosphate.
  Phosphatidylinositol-3,4,5-trisphosphate activates AKT3/AKT1/AKT2.
  AKT3/AKT1/AKT2 inhibits GSK3B by phosphorylation.
  CBLB inhibits PIK3R3 group by ubiquitination.
  SLAMF1 inhibits and represses expression of IL12A/IL12B.
  FCGR2B inhibits and represses expression of IL12A/IL12B.

Genes:
  PIK3CA (105539923): phosphatidylinositol 4,5-bisphosphate 3-kinase catalytic subunit alpha isoform [K00922; EC 2.7.1.153]
  PIK3CD (105549588): phosphatidylinositol 4,5-bisphosphate 3-kinase catalytic subunit delta isoform [K00922; EC 2.7.1.153]
  PIK3CB (105552763): phosphatidylinositol 4,5-bisphosphate 3-kinase catalytic subunit beta isoform [K00922; EC 2.7.1.153]
  APAF1 (105548296): apoptotic protease-activating factor 1 isoform X1 [K02084]
  CDK4 (105545589): cyclin-dependent kinase 4 isoform X1 [K02089; EC 2.7.11.22]
  CDK6 (105552568): cyclin-dependent kinase 6 [K02091; EC 2.7.11.22]
  BAD (105549098): bcl2-associated agonist of cell death [K02158]
  BAX (105539167): apoptosis regulator BAX isoform X1 [K02159]
  BCL2 (105535165): apoptosis regulator Bcl-2 isoform X1 [K02161]
  105552669: caspase 3 [K02187; EC 3.4.22.56]
  CASP3 (105553959): caspase-3 [K02187; EC 3.4.22.56]
  CDK2 (105531943): cyclin-dependent kinase 2 isoform X1 [K02206; EC 2.7.11.22]
  105544509: FAS-associated death domain protein [K02373]
  105544531: FAS-associated death domain protein [K02373]
  NFKB1 (105548314): nuclear factor NF-kappa-B p105 subunit isoform X1 [K02580]
  NFKBIB (105534635): NF-kappa-B inhibitor beta [K02581]
  PIK3R3 (105531763): phosphatidylinositol 3-kinase regulatory subunit gamma isoform X1 [K02649]
  PIK3R1 (105543389): phosphatidylinositol 3-kinase regulatory subunit alpha isoform X1 [K02649]
  PIK3R2 (105547376): phosphatidylinositol 3-kinase regulatory subunit beta [K02649]
  GSK3B (105544615): glycogen synthase kinase-3 beta isoform X1 [K03083; EC 2.7.11.26]
  CSNK2A2 (105533374): casein kinase II subunit alpha' [K03097; EC 2.7.11.1]
  CSNK2A1 (105539528): casein kinase II subunit alpha isoform X1 [K03097; EC 2.7.11.1]
  CSNK2B (105554167): casein kinase II subunit beta isoform X1 [K03115]
  TRADD (105551442): tumor necrosis factor receptor type 1-associated DEATH domain protein [K03171]
  TRAF3 (105547858): TNF receptor-associated factor 3 isoform X1 [K03174]
  TRAF6 (105534673): TNF receptor-associated factor 6 [K03175; EC 2.3.2.27]
  EIF2S1 (105549624): eukaryotic translation initiation factor 2 subunit 1 [K03237]
  EIF3H (105529088): eukaryotic translation initiation factor 3 subunit H [K03247]
  HSPA8 (105528281): heat shock cognate 71 kDa protein isoform X1 [K03283]
  105535402: heat shock cognate 71 kDa protein-like isoform X1 [K03283]
  HSPA6 (105551009): LOW QUALITY PROTEIN: heat shock 70 kDa protein 6 [K03283]
  105554185: heat shock 70 kDa protein 1 isoform X1 [K03283]
  HSPA1L (105554187): heat shock 70 kDa protein 1-like [K03283]
  105554680: LOW QUALITY PROTEIN: heat shock cognate 71 kDa protein-like [K03283]
  CD46 (105536435): membrane cofactor protein isoform X1 [K04007]
  FOS (105540805): proto-oncogene c-Fos isoform X1 [K04379]
  IL1A (105530452): interleukin-1 alpha [K04383]
  FASLG (105554126): tumor necrosis factor ligand superfamily member 6 isoform X1 [K04389]
  FAS (105552455): tumor necrosis factor receptor superfamily member 6 isoform X1 [K04390]
  CASP8 (105535422): caspase-8 isoform X1 [K04398; EC 3.4.22.61]
  CASP9 (105549432): caspase-9 isoform X1 [K04399; EC 3.4.22.62]
  TAB2 (105528775): TGF-beta-activated kinase 1 and MAP3K7-binding protein 2 [K04404]
  MAP3K7 (105542756): mitogen-activated protein kinase kinase kinase 7 isoform X1 [K04427; EC 2.7.11.25]
  MAPK9 (105537274): mitogen-activated protein kinase 9 isoform X1 [K04440; EC 2.7.11.24]
  MAPK8 (105547365): mitogen-activated protein kinase 8 [K04440; EC 2.7.11.24]
  MAPK10 (105554734): mitogen-activated protein kinase 10 isoform X1 [K04440; EC 2.7.11.24]
  JUN (105534921): transcription factor AP-1 [K04448]
  TP53 (105549866): cellular tumor antigen p53 isoform X1 [K04451]
  AKT3 (105540494): RAC-gamma serine/threonine-protein kinase isoform X1 [K04456; EC 2.7.11.1]
  AKT1 (105541755): RAC-alpha serine/threonine-protein kinase [K04456; EC 2.7.11.1]
  AKT2 (105542359): RAC-beta serine/threonine-protein kinase [K04456; EC 2.7.11.1]
  CHUK (105537745): inhibitor of nuclear factor kappa-B kinase subunit alpha [K04467; EC 2.7.11.10]
  CCND1 (105544506): G1/S-specific cyclin-D1 [K04503]
  IL1B (105530451): interleukin-1 beta isoform X1 [K04519]
  BCL2L1 (105539496): bcl-2-like protein 1 isoform X1 [K04570]
  STAT3 (105552958): signal transducer and activator of transcription 3 [K04692]
  IRF9 (105532728): interferon regulatory factor 9 [K04693]
  BID (105542917): BH3-interacting domain death agonist isoform X1 [K04726]
  MYD88 (105553429): myeloid differentiation primary response protein MyD88 isoform X1 [K04729]
  IRAK1 (105555370): interleukin-1 receptor-associated kinase 1 [K04730; EC 2.7.11.1]
  IRAK4 (105553446): interleukin-1 receptor-associated kinase 4 isoform X1 [K04733; EC 2.7.11.1]
  NFKBIA (105550156): NF-kappa-B inhibitor alpha isoform X1 [K04734]
  RELA (105528449): transcription factor p65 isoform X1 [K04735]
  IL2RA (105535718): interleukin-2 receptor subunit alpha isoform X1 [K05068]
  IL2RB (105538904): interleukin-2 receptor subunit beta isoform X1 [K05069]
  IL2RG (105548157): cytokine receptor common subunit gamma isoform X1 [K05070]
  105546382: interferon receptor 1 [K05130]
  IFNAR1 (105553144): interferon alpha/beta receptor 1 [K05130]
  IFNAR2 (105546376): interferon alpha/beta receptor 2 [K05131]
  TLR7 (105550032): toll-like receptor 7 [K05404]
  IL6 (105534984): interleukin-6 isoform X1 [K05405]
  IL12A (105552064): interleukin-12 subunit alpha isoform X1 [K05406]
  TBK1 (105534224): serine/threonine-protein kinase TBK1 [K05410; EC 2.7.11.10]
  IRF3 (105528977): interferon regulatory factor 3 isoform X1 [K05411]
  105533798: interferon alpha [K05414]
  IFNA8 (105533799): interferon alpha-8 [K05414]
  IFNA2 (105533800): interferon alpha-2 [K05414]
  IFNA6 (105537891): interferon alpha-6 [K05414]
  105537892: interferon alpha [K05414]
  105537894: interferon alpha [K05414]
  IFNB1 (105545746): interferon beta [K05415]
  IL12B (105529523): interleukin-12 subunit beta [K05425]
  IL2 (105538406): interleukin-2 [K05429]
  MSN (105529191): moesin isoform X1 [K05763]
  CD3D (105528217): T-cell surface glycoprotein CD3 delta chain isoform X1 [K06450]
  CD3E (105528216): T-cell surface glycoprotein CD3 epsilon chain [K06451]
  CD3G (105528218): LOW QUALITY PROTEIN: T-cell surface glycoprotein CD3 gamma chain [K06452]
  CD28 (105548458): T-cell-specific surface glycoprotein CD28 isoform X1 [K06470]
  SLAMF1 (105529960): signaling lymphocytic activation molecule [K06536]
  105541131: CD209 antigen isoform X1 [K06563]
  105541132: LOW QUALITY PROTEIN: CD209 antigen-like protein 2 [K06563]
  CDKN1B (105549206): cyclin-dependent kinase inhibitor 1B isoform X1 [K06624]
  CCNE2 (105538723): G1/S-specific cyclin-E2 isoform X1 [K06626]
  CCNE1 (105550361): G1/S-specific cyclin-E1 isoform X1 [K06626]
  IKBKB (105554929): inhibitor of nuclear factor kappa-B kinase subunit beta [K07209; EC 2.7.11.10]
  IKBKG (105534277): LOW QUALITY PROTEIN: NF-kappa-B essential modulator [K07210]
  IKBKE (105554628): inhibitor of nuclear factor kappa-B kinase subunit epsilon [K07211; EC 2.7.11.10]
  RAB9A (105550022): Ras-related protein Rab-9A [K07899]
  RAB9B (105530246): Ras-related protein Rab-9B [K07900]
  105533249: cytochrome c-like [K08738]
  105549520: cytochrome c-like [K08738]
  105553485: cytochrome c [K08738]
  105553918: cytochrome c-like [K08738]
  IRF7 (105549339): interferon regulatory factor 7 isoform X1 [K09447]
  BBC3 (105531978): bcl-2-binding component 3 [K10132]
  RCHY1 (105529103): RING finger and CHY zinc finger domain-containing protein 1 isoform X1 [K10144; EC 2.3.2.27]
  TP73 (105545505): tumor protein p73 [K10148]
  CCND2 (105551132): G1/S-specific cyclin-D2 isoform X1 [K10151]
  CCND3 (105544297): G1/S-specific cyclin-D3 isoform X1 [K10152]
  TLR2 (105531455): toll-like receptor 2 [K10159]
  TLR4 (105534560): toll-like receptor 4 isoform X1 [K10160]
  TLR9 (105544015): toll-like receptor 9 [K10161]
  105533563: uncharacterized protein LOC105533563 [K10785]
  105546604: uncharacterized protein LOC105546604 [K10785]
  105546662: uncharacterized protein LOC105546662 [K10785]
  105546668: uncharacterized protein LOC105546668 [K10785]
  JAK1 (105543512): tyrosine-protein kinase JAK1 [K11217; EC 2.7.10.2]
  JAK3 (105547548): tyrosine-protein kinase JAK3 [K11218; EC 2.7.10.2]
  TYK2 (105549798): non-receptor tyrosine-protein kinase TYK2 isoform X1 [K11219; EC 2.7.10.2]
  STAT1 (105535217): signal transducer and activator of transcription 1-alpha/beta isoform X1 [K11220]
  STAT2 (105529948): signal transducer and activator of transcription 2 isoform X1 [K11221]
  STAT5A (105552959): signal transducer and activator of transcription 5A [K11223]
  105553080: signal transducer and activator of transcription 5B [K11224]
  TNFAIP3 (105538539): tumor necrosis factor alpha-induced protein 3 isoform X1 [K11859; EC 3.4.19.12]
  FCGR2B (105551011): low affinity immunoglobulin gamma Fc region receptor II-b isoform X1 [K12560]
  RIGI (105539630): probable ATP-dependent RNA helicase DDX58 [K12646; EC 5.6.2.6]
  IFIH1 (105547413): interferon-induced helicase C domain-containing protein 1 [K12647; EC 5.6.2.6]
  MAVS (105535879): mitochondrial antiviral-signaling protein isoform X1 [K12648]
  ADAR (105544819): double-stranded RNA-specific adenosine deaminase [K12968; EC 3.5.4.37]
  BAK1 (105544178): bcl-2 homologous antagonist/killer isoform X1 [K14021]
  OAS1 (105552284): 2'-5'-oligoadenylate synthase 1 isoform X1 [K14216; EC 2.7.7.84]
  OAS3 (105552285): 2'-5'-oligoadenylate synthase 3 [K14216; EC 2.7.7.84]
  OAS2 (105552286): 2'-5'-oligoadenylate synthase 2 [K14216; EC 2.7.7.84]
  RACK1 (105531521): guanine nucleotide-binding protein subunit beta-2-like 1 isoform X1 [K14753]
  MX1 (105542585): interferon-induced GTP-binding protein Mx1 [K14754]
  MX2 (105542586): interferon-induced GTP-binding protein Mx2 [K14754]
  EIF2AK2 (105530227): interferon-induced, double-stranded RNA-activated protein kinase isoform X1 [K16195; EC 2.7.11.1]
  CBLB (105550372): E3 ubiquitin-protein ligase CBL-B isoform X1 [K22517; EC 2.3.2.27]
